Organism: Arabidopsis thaliana
Source: MapMan bin assignment (MapMan store resource 532)

Genes assigned to this bin (1):
- NCS1 (permease, cytosine/purines, uracil, thiamine, allantoin family protein)

MapMan bin: Solute transport > carrier-mediated transport > APC superfamily > NCS-1 family > nucleobase cation transporter (PLUTO)
Identifier: 24.2.3.2.1
Parent bin: Solute transport > carrier-mediated transport > APC superfamily > NCS-1 family
